Thymidylate biosynthesis in Brooklawnia sp. SH051

Genome GCF_030297015.1 (Actinomycetota); 4 of 7 orthologous groups present.

- Dcd, dCTP deaminase (COG0717; EC 3.5.4.13): QUE25_RS08355 (WP_286263956.1, 199 aa)
  dCTP + H2O + H(+) = dUTP + NH4(+)
- Dut, dUTP pyrophosphatase (dUTPase) (COG0756; EC 3.6.1.23): QUE25_RS01115 (WP_286268459.1, 152 aa)
  dUTP + H2O = dUMP + diphosphate + H(+)
- ThyA, Thymidylate synthase (COG0207; EC 2.1.1.45): QUE25_RS11765 (WP_286265206.1, 271 aa)
  dUMP + (6R)-5,10-methylene-5,6,7,8-tetrahydrofolate = 7,8-dihydrofolate + dTMP
- Tmk, Thymidylate kinase (COG0125; EC 2.7.4.9): QUE25_RS04440 (WP_286267949.1, 220 aa)
  dTMP + ATP = dTDP + ADP
Not found in this genome: NrdD (COG1328), Dut2 (COG4508), ThyX (COG1351)
